Organism: Aspergillus tamarii. Proteins placed by automatic annotation (unreviewed entries).

Sub-pathway: chorismate from D-erythrose 4-phosphate and phosphoenolpyruvate
Step 1 of 7: 3-deoxy-7-phosphoheptulonate synthase (EC 2.5.1.54). Genes: BDV40DRAFT_311815 (A0A5N6UX43), BDV40DRAFT_262170 (A0A5N6UYT8)
  D-erythrose 4-phosphate + phosphoenolpyruvate + H2O = 7-phospho-2-dehydro-3-deoxy-D-arabino-heptonate + phosphate [RHEA:14717]
Step 6 of 7: 3-phosphoshikimate 1-carboxyvinyltransferase (EC 2.5.1.19); 3-dehydroquinate synthase (EC 4.2.3.4); 3-dehydroquinate dehydratase (EC 4.2.1.10); shikimate dehydrogenase (NADP(+)) (EC 1.1.1.25); shikimate kinase (EC 2.7.1.71). Genes: BDV40DRAFT_186808 (A0A5N6V8G6)
  3-phosphoshikimate + phosphoenolpyruvate = 5-O-(1-carboxyvinyl)-3-phosphoshikimate + phosphate [RHEA:21256]
  7-phospho-2-dehydro-3-deoxy-D-arabino-heptonate = 3-dehydroquinate + phosphate [RHEA:21968]
  3-dehydroquinate = 3-dehydroshikimate + H2O [RHEA:21096]
  shikimate + NADP(+) = 3-dehydroshikimate + NADPH + H(+) [RHEA:17737]
  shikimate + ATP = 3-phosphoshikimate + ADP + H(+) [RHEA:13121]
Step 7 of 7: chorismate synthase (EC 4.2.3.5). Genes: BDV40DRAFT_146041 (A0A5N6UX15)
  5-O-(1-carboxyvinyl)-3-phosphoshikimate = chorismate + phosphate [RHEA:21020]

Not placed at a step:
Other members. Genes: BDV40DRAFT_291594 (A0A5N6UJK3)

Pathway: chorismate biosynthesis (metabolic intermediate biosynthesis) in Aspergillus tamarii.
